L-homocysteine biosynthesis in Litoreibacter ponti

Class: Amino-acid biosynthesis. Proteins placed by automatic annotation (unreviewed entries).

Sub-pathway: L-homocysteine from S-adenosyl-L-homocysteine
Step 1 of 1: adenosylhomocysteinase (EC 3.13.2.1). Genes: ahcY (C8N43_2791, A0A2T6BPU9)
  S-adenosyl-L-homocysteine + H2O = L-homocysteine + adenosine [RHEA:21708]
